Steroid biosynthesis in Mycobacterium celatum
Subsystem of 28045.6 (emmamglass/ProbioticsAndWomensHealth), a genome-scale metabolic model of Mycobacterium celatum. It holds 12 reactions and 3 genes.
The model file names no subsystems; reactions are grouped by the subsystem or pathway that their identifiers have in BiGG, VMH, KEGG or MetaCyc, so a group may be only a fragment of its pathway.
Identifiers like metu:GNH96_03485 are KEGG genes, often of other species, which seem to stand in for this genome's matching genes.

- Supraene + NADPH + O2 + H+ → Squalene 2,3-oxide + H2O + NADP in the cytosol. RXN66-282 (EC 1.14.13.132, 1.14.99.7), encoded by metu:GNH96_03485.
- Isofucosterol + NADPH + H+ ⇌ Sitosterol + NADP in the cytosol. rxn07319 (EC 1.3.1.72), encoded by blag:BLTE_05860.
- 7-Dehydrodesmosterol + NADPH + H+ ⇌ Provitamin D3 + NADP in the cytosol. rxn11682 (EC 1.3.1.72), encoded by blag:BLTE_05860.
- NADPH + H+ + Lanosterol ⇌ 24,25-Dihydrolanosterol + NADP in the cytosol. lanosterol delta24-reductase (EC 1.3.1.72), encoded by blag:BLTE_05860.
- Desmosterol + NADPH + H+ ⇌ NADP + Cholesterol in the cytosol. RXN66-28 (EC 1.3.1.72), encoded by blag:BLTE_05860.
- 24-Methylenecholesterol + NADPH + H+ ⇌ Campesterol + NADP in the cytosol. R07493 (EC 1.3.1.72), encoded by blag:BLTE_05860.
- Zymostenol + NADP ⇌ Zymosterol + NADPH + H+ in the cytosol. rxn03007 (EC 1.3.1.72), encoded by blag:BLTE_05860.
- 14-Demethyllanosterol + NADPH + H+ ⇌ 4,4-Dimethyl-5alpha-cholesta-8-en-3beta-ol + NADP in the cytosol. rxn11681 (EC 1.3.1.72), encoded by blag:BLTE_05860.
- Episterol + NADP ⇌ 5-Dehydroepisterol + NADPH + H+ in the cytosol. 5alpha-cholest-7-en-3beta-ol, NAD(P)H:oxygen 5-oxidoreductase (EC 1.14.21.6), encoded by hch:HCH_01597.
- Episterol ⇌ 2 H+ + 5-Dehydroepisterol in the cytosol. R07491 (EC 1.14.21.6, 1.3.3.-), encoded by hch:HCH_01597.
- delta7-Avenasterol ⇌ 5-Dehydroavenasterol + 2 H+ in the cytosol. rxn07317 (EC 1.14.21.6), encoded by hch:HCH_01597.
- Lathosterol + NADPH + O2 + H+ → 2 H2O + NADP + Provitamin D3 in the cytosol. Delta7-Sterol-C5(6)-Desaturase (EC 1.14.21.6), encoded by hch:HCH_01597.